L-isoleucine biosynthesis in Nitritalea halalkaliphila LW7

Class: Amino-acid biosynthesis. Proteins placed by automatic annotation (unreviewed entries).

Sub-pathway: L-isoleucine from 2-oxobutanoate
Step 1 of 4: acetolactate synthase (EC 2.2.1.6). Genes: A3SI_11734 (I5C2H6)
  2 pyruvate + H(+) = (2S)-2-acetolactate + CO2 [RHEA:25249]
Step 3 of 4: dihydroxy-acid dehydratase (EC 4.2.1.9). Genes: ilvD (A3SI_11719, I5C2H3)
  (2R)-2,3-dihydroxy-3-methylbutanoate = 3-methyl-2-oxobutanoate + H2O [RHEA:24809]
  (2R,3R)-2,3-dihydroxy-3-methylpentanoate = (S)-3-methyl-2-oxopentanoate + H2O [RHEA:27694]

Not placed at a step:
Other members. Genes: A3SI_11739 (I5C2H7)
